Polypeptide chain elongation in Cohnella faecalis

Class: Protein biosynthesis. Proteins placed by automatic annotation (unreviewed entries).

Other members. Genes: efp (D3H35_26475, A0A398CDG7)
